One subsystem of Chlorella Ohadii GEM (fayazsoleymani/c_ohadii_GEM), a genome-scale metabolic model of Chlorella ohadii: 5 reactions and 2 genes.
The model file names no subsystems; reactions are grouped by the subsystem or pathway that their identifiers have in BiGG, VMH, KEGG or MetaCyc, so a group may be only a fragment of its pathway.

1. all-trans-beta-apo-10'-carotenal cleavage dioxygenase, EC 1.13.11.70
   all-trans-10'-apo-beta-carotenal [cytoplasm] + oxygen [cytoplasm] + 0.000111892 prot_KAI7839602.1 [0] => 13-apo-beta-carotenone [cytoplasm] + (2E,4E,6E)-4-methylocta-2,4,6-trienedial [cytoplasm]
   Genes: KAI7842354.1

2. lycopene dioxygenase
   all-trans-lycopene + 2 oxygen => pseudoionone + 8',10-diapocarotene-8',10-dial + geranial  (cytoplasm)
   Genes: KAI7842792.1

3. zeaxanthin dioxygenase, EC 1.13.11.71
   zeaxanthin + 2 oxygen => 2 3-hydroxy-beta-ionone + 4,9-dimethyldodeca-2,4,6,8,10-pentaene-1,12-dial  (cytoplasm)
   Genes: KAI7842792.1

4. lycopene dioxygenase
   all-trans-lycopene + 2 oxygen => 2 pseudoionone + 4,9-dimethyldodeca-2,4,6,8,10-pentaene-1,12-dial  (cytoplasm)
   Genes: KAI7842792.1

5. lycopene dioxygenase
   all-trans-lycopene + 2 oxygen => pseudoionone + 10',6-diapocarotene-10',6-dial + sulcatone  (cytoplasm)
   Genes: KAI7842792.1

Genes: KAI7842354.1, KAI7842792.1

Subsystem: carotenoid cleavage